Pathway: Citrate cycle (TCA cycle) - Caballeronia sp. SBC2
KEGG pathway caba00020
Organism: Caballeronia sp. SBC2 (Prokaryotes > Bacteria > Betaproteobacteria > Caballeronia)
The steps and any description are KEGG's general ones. This genome's genes are matched to them by orthology.
Class: Metabolism > Carbohydrate metabolism

The citrate cycle (TCA cycle, Krebs cycle) is an important aerobic pathway for the final steps of the oxidation of carbohydrates and fatty acids. The cycle starts with acetyl-CoA, the activated form of acetate, derived from glycolysis and pyruvate oxidation for carbohydrates and from beta oxidation of fatty acids. The two-carbon acetyl group in acetyl-CoA is transferred to the four-carbon compound of oxaloacetate to form the six-carbon compound of citrate. In a series of reactions two carbons in citrate are oxidized to CO2 and the reaction pathway supplies NADH for use in the oxidative phosphorylation and other metabolic processes. The pathway also supplies important precursor metabolites including 2-oxoglutarate. At the end of the cycle the remaining four-carbon part is transformed back to oxaloacetate. According to the genome sequence data, many organisms seem to lack genes for the full cycle, but contain genes for specific segments.

## Citrate cycle (TCA cycle, Krebs cycle) (module M00009, complete in this genome)
Step 1: Acetyl-CoA + Oxaloacetate <=> Citrate. Citrate + CoA <=> Acetyl-CoA + H2O + Oxaloacetate (R00351, EC 2.3.3.1). Catalysed by citrate synthase: SBC2_42110, gltA (SBC2_55750), citA_2 (SBC2_61520), SBC2_79020.
Step 2: Citrate <=> Isocitrate. Citrate <=> cis-Aconitate + H2O (R01325, EC 4.2.1.3). Catalysed by aconitate hydratase: acnA_1 (SBC2_36960), acnA_2 (SBC2_55630), citB (SBC2_69270). Then: Isocitrate <=> cis-Aconitate + H2O (R01900, EC 4.2.1.3). Catalysed by aconitate hydratase: acnA_1, acnA_2, citB. Alternatively: Citrate <=> Isocitrate (R01324, EC 4.2.1.3). Catalysed by aconitate hydratase: acnA_1, acnA_2, citB.
Step 3: Isocitrate => 2-Oxoglutarate. Isocitrate + NADP+ <=> Oxalosuccinate + NADPH + H+ (R01899, EC 1.1.1.42). Catalysed by isocitrate dehydrogenase: icd_2 (SBC2_46210), icd_1 (SBC2_07250). Then: Oxalosuccinate <=> 2-Oxoglutarate + CO2 (R00268, EC 1.1.1.42). Catalysed by isocitrate dehydrogenase: icd_2, icd_1. Alternatively: Isocitrate + NADP+ <=> 2-Oxoglutarate + CO2 + NADPH + H+ (R00267, EC 1.1.1.42). Catalysed by isocitrate dehydrogenase: icd_2, icd_1.
Step 4: 2-Oxoglutarate + Enzyme N6-(lipoyl)lysine => [Dihydrolipoyllysine-residue succinyltransferase] S-succinyldihydrolipoyllysine. 2-Oxoglutarate + Thiamin diphosphate <=> 3-Carboxy-1-hydroxypropyl-ThPP + CO2 (R00621, EC 1.2.4.2). Catalysed by 2-oxoglutarate dehydrogenase E1 component: sucA (SBC2_22220). Then: 3-Carboxy-1-hydroxypropyl-ThPP + Enzyme N6-(lipoyl)lysine <=> [Dihydrolipoyllysine-residue succinyltransferase] S-succinyldihydrolipoyllysine + Thiamin diphosphate (R03316, EC 1.2.4.2). Catalysed by 2-oxoglutarate dehydrogenase E1 component: sucA. Alternatively: 2-Oxoglutarate + Enzyme N6-(lipoyl)lysine <=> [Dihydrolipoyllysine-residue succinyltransferase] S-succinyldihydrolipoyllysine + CO2 (R01700, EC 1.2.4.2). Catalysed by 2-oxoglutarate dehydrogenase E1 component: sucA.
Step 5: [Dihydrolipoyllysine-residue succinyltransferase] S-succinyldihydrolipoyllysine <=> Succinyl-CoA + Enzyme N6-(dihydrolipoyl)lysine. Succinyl-CoA + Enzyme N6-(dihydrolipoyl)lysine <=> CoA + [Dihydrolipoyllysine-residue succinyltransferase] S-succinyldihydrolipoyllysine (R02570, EC 2.3.1.61). Catalysed by 2-oxoglutarate dehydrogenase E2 component (dihydrolipoamide succinyltransferase): sucB (SBC2_22210).
Step 6: Enzyme N6-(dihydrolipoyl)lysine <=> Enzyme N6-(lipoyl)lysine. Enzyme N6-(dihydrolipoyl)lysine + NAD+ <=> Enzyme N6-(lipoyl)lysine + NADH + H+ (R07618, EC 1.8.1.4). Catalysed by dihydrolipoyl dehydrogenase: lpd (SBC2_65220), sthA (SBC2_13150), lpdG (SBC2_22200).
Step 7: Succinyl-CoA <=> Succinate. ATP + Succinate + CoA <=> ADP + Orthophosphate + Succinyl-CoA (R00405, EC 6.2.1.5). Catalysed by succinyl-CoA synthetase alpha subunit: sucD_1 (SBC2_06330); succinyl-CoA synthetase beta subunit: sucC (SBC2_06320). Alternatively: Succinyl-CoA + Acetate <=> Acetyl-CoA + Succinate (R10343, EC 2.8.3.18). Catalysed by succinyl-CoA:acetate CoA-transferase: cat1 (SBC2_36810).
Step 8: Succinate <=> Fumarate. Quinone + Succinate <=> Hydroquinone + Fumarate (R02164, EC 1.3.5.1). Catalysed by succinate dehydrogenase flavoprotein subunit: sdhA_2 (SBC2_55720), sdhA_3 (SBC2_62810), sdhA_4 (SBC2_75240), SBC2_75270; succinate dehydrogenase iron-sulfur subunit: sdhB_1 (SBC2_55730), sdhB_2 (SBC2_72520), sdhB_3 (SBC2_75250); succinate dehydrogenase cytochrome b subunit: sdhC_1 (SBC2_55700), sdhC_2 (SBC2_75220); succinate dehydrogenase membrane anchor subunit: sdhD_1 (SBC2_55710), sdhD_2 (SBC2_62800), sdhD_3 (SBC2_75230); succinate dehydrogenase flavoprotein subunit: frdA (SBC2_17480); succinate dehydrogenase iron-sulfur subunit: frdB (SBC2_17430); succinate dehydrogenase subunit C: SBC2_17440; succinate dehydrogenase subunit D: SBC2_17450.
Step 9: Fumarate <=> (S)-Malate. (S)-Malate <=> Fumarate + H2O (R01082, EC 4.2.1.2). Catalysed by fumarate hydratase, class I: fumB (SBC2_23640); fumarate hydratase subunit alpha: ttdA (SBC2_17460); fumarate hydratase, class II: fumC (SBC2_26380).
Step 10: (S)-Malate <=> Oxaloacetate. (S)-Malate + NAD+ <=> Oxaloacetate + NADH + H+ (R00342, EC 1.1.1.37). Catalysed by malate dehydrogenase: mdh (SBC2_55680).

## Pyruvate oxidation, pyruvate => acetyl-CoA (module M00307, complete in this genome)
Step 1: Pyruvate + Thiamin diphosphate => 2-(alpha-Hydroxyethyl)thiamine diphosphate. Pyruvate + Thiamin diphosphate <=> 2-(alpha-Hydroxyethyl)thiamine diphosphate + CO2 (R00014, EC 1.2.4.1). Catalysed by pyruvate dehydrogenase E1 component: aceE_1 (SBC2_13130), aceE_2 (SBC2_21820).
Step 2: 2-(alpha-Hydroxyethyl)thiamine diphosphate + Enzyme N6-(lipoyl)lysine <=> [Dihydrolipoyllysine-residue acetyltransferase] S-acetyldihydrolipoyllysine + Thiamin diphosphate (R03270, EC 1.2.4.1). Catalysed by pyruvate dehydrogenase E1 component: aceE_1, aceE_2.
Step 3: [Dihydrolipoyllysine-residue acetyltransferase] S-acetyldihydrolipoyllysine <=> Acetyl-CoA + Enzyme N6-(dihydrolipoyl)lysine. Acetyl-CoA + Enzyme N6-(dihydrolipoyl)lysine <=> CoA + [Dihydrolipoyllysine-residue acetyltransferase] S-acetyldihydrolipoyllysine (R02569, EC 2.3.1.12). Catalysed by pyruvate dehydrogenase E2 component (dihydrolipoyllysine-residue acetyltransferase): aceF (SBC2_13140).
- Alternative to steps 1-3: Pyruvate => Acetyl-CoA. Pyruvate + CoA + NAD+ <=> Acetyl-CoA + CO2 + NADH + H+ (R00209, EC 1.2.1.104). Catalysed by pyruvate dehydrogenase E1 component: aceE_1, aceE_2; dihydrolipoyl dehydrogenase: lpd, sthA, lpdG; pyruvate dehydrogenase E2 component (dihydrolipoyllysine-residue acetyltransferase): aceF.
Step 4: Enzyme N6-(dihydrolipoyl)lysine <=> Enzyme N6-(lipoyl)lysine. Reaction R07618 (lpd, sthA, lpdG), as in step 6 of module M00009.

## Further reactions
- Oxaloacetate => Phosphoenolpyruvate. GTP + Oxaloacetate <=> GDP + Phosphoenolpyruvate + CO2 (R00431, EC 4.1.1.32). Catalysed by phosphoenolpyruvate carboxykinase (GTP): pckG (SBC2_00390).
- Oxaloacetate => Phosphoenolpyruvate. ITP + Oxaloacetate <=> IDP + Phosphoenolpyruvate + CO2 (R00726, EC 4.1.1.32). Catalysed by phosphoenolpyruvate carboxykinase (GTP): pckG.

## Compounds on the reference map, across all species
Pyruvate; Acetyl-CoA; 2-Oxoglutarate; Oxaloacetate; Succinate; Thiamin diphosphate; Phosphoenolpyruvate; Succinyl-CoA; Fumarate; (S)-Malate; Citrate; Isocitrate; cis-Aconitate; 2-(alpha-Hydroxyethyl)thiamine diphosphate; Oxalosuccinate; 3-Carboxy-1-hydroxypropyl-ThPP; Enzyme N6-(lipoyl)lysine; Enzyme N6-(dihydrolipoyl)lysine; [Dihydrolipoyllysine-residue succinyltransferase] S-succinyldihydrolipoyllysine; [Dihydrolipoyllysine-residue acetyltransferase] S-acetyldihydrolipoyllysine

## Modules complete in this genome
- Citrate cycle, first carbon oxidation, oxaloacetate => 2-oxoglutarate (M00010)
- Citrate cycle, second carbon oxidation, 2-oxoglutarate => oxaloacetate (M00011)
- Gluconeogenesis, oxaloacetate => fructose-6P (M00003)
- Citrate cycle (TCA cycle, Krebs cycle) (M00009)
- Pyruvate oxidation, pyruvate => acetyl-CoA (M00307)
- Methylcitrate cycle (M00982)

## Related pathways
- Glycolysis / Gluconeogenesis; Ascorbate and aldarate metabolism; Fatty acid biosynthesis; Fatty acid degradation; Oxidative phosphorylation; Arginine biosynthesis; Alanine, aspartate and glutamate metabolism; Valine, leucine and isoleucine degradation; Tyrosine metabolism; D-Amino acid metabolism; Glyoxylate and dicarboxylate metabolism
